Pathway: Carbon fixation in photosynthetic organisms - Gelria sp. Kuro-4
KEGG pathway gek00710
Organism: Gelria sp. Kuro-4 (Prokaryotes > Bacteria > Clostridia > Gelria)
The steps and any description are KEGG's general ones. This genome's genes are matched to them by orthology.
Only part of this genome's gene assignments is listed here.
Class: Metabolism > Energy metabolism

Reductive pentose phosphate cycle (Calvin cycle) (module M00165, partly present)
1) CO2 + D-Ribulose 1,5-bisphosphate => 3-Phospho-D-glycerate. Reaction R00024.
2) 3-Phospho-D-glycerate => 3-Phospho-D-glyceroyl phosphate. ATP + 3-Phospho-D-glycerate <=> ADP + 3-Phospho-D-glyceroyl phosphate (R01512, EC 2.7.2.3). Catalysed by phosphoglycerate kinase: pgk (kuro4_25260).
3) 3-Phospho-D-glyceroyl phosphate => D-Glyceraldehyde 3-phosphate. D-Glyceraldehyde 3-phosphate + Orthophosphate + NAD+ <=> 3-Phospho-D-glyceroyl phosphate + NADH + H+ (R01061, EC 1.2.1.12). Catalysed by glyceraldehyde 3-phosphate dehydrogenase (phosphorylating): kuro4_25270.
4) D-Glyceraldehyde 3-phosphate <=> Glycerone phosphate (R01015, EC 5.3.1.1). Catalysed by triosephosphate isomerase (TIM): tpiA (kuro4_25250).
5) D-Glyceraldehyde 3-phosphate + Glycerone phosphate => D-Fructose 1,6-bisphosphate. D-Fructose 1,6-bisphosphate <=> Glycerone phosphate + D-Glyceraldehyde 3-phosphate (R01068, EC 4.1.2.13). Catalysed by fructose-bisphosphate aldolase, class II: kuro4_08340, kuro4_16650.
6) D-Fructose 1,6-bisphosphate => D-Fructose 6-phosphate. D-Fructose 1,6-bisphosphate + H2O <=> D-Fructose 6-phosphate + Orthophosphate (R00762, EC 3.1.3.11). Catalysed by fructose-1,6-bisphosphatase II: kuro4_08360.
7) D-Fructose 6-phosphate + D-Glyceraldehyde 3-phosphate <=> D-Erythrose 4-phosphate + D-Xylulose 5-phosphate (R01067, EC 2.2.1.1). Catalysed by transketolase: kuro4_09140, kuro4_09150, kuro4_16140, kuro4_16150, kuro4_22430, kuro4_22440.
8) D-Erythrose 4-phosphate + Glycerone phosphate => Sedoheptulose 1,7-bisphosphate. Sedoheptulose 1,7-bisphosphate <=> Glycerone phosphate + D-Erythrose 4-phosphate (R01829, EC 4.1.2.13). Catalysed by fructose-bisphosphate aldolase, class II: kuro4_08340, kuro4_16650.
9) From the product of step 7: D-Erythrose 4-phosphate + D-Fructose 6-phosphate => Sedoheptulose 7-phosphate + D-Glyceraldehyde 3-phosphate. Sedoheptulose 7-phosphate + D-Glyceraldehyde 3-phosphate <=> D-Erythrose 4-phosphate + D-Fructose 6-phosphate (R08575, EC 2.2.1.2). Catalysed by transaldolase: tal (kuro4_08350).
10) From the product of step 8: Sedoheptulose 1,7-bisphosphate => Sedoheptulose 7-phosphate. Reaction R01845.
11) Sedoheptulose 7-phosphate + D-Glyceraldehyde 3-phosphate <=> D-Ribose 5-phosphate + D-Xylulose 5-phosphate (R01641, EC 2.2.1.1). Catalysed by transketolase: kuro4_09140, kuro4_09150, kuro4_16140, kuro4_16150, kuro4_22430, kuro4_22440.
12) D-Ribose 5-phosphate <=> D-Ribulose 5-phosphate (R01056, EC 5.3.1.6). Catalysed by ribose 5-phosphate isomerase B: kuro4_08780.
13) From the product of step 11: D-Xylulose 5-phosphate => D-Ribulose 5-phosphate. D-Ribulose 5-phosphate <=> D-Xylulose 5-phosphate (R01529, EC 5.1.3.1). Catalysed by ribulose-phosphate 3-epimerase: kuro4_15290.
14) D-Ribulose 5-phosphate => D-Ribulose 1,5-bisphosphate. Reaction R01523.

Further reactions
- Pyruvate => Phosphoenolpyruvate. ATP + Pyruvate + Orthophosphate <=> AMP + Phosphoenolpyruvate + Diphosphate (R00206, EC 2.7.9.1). Catalysed by pyruvate, orthophosphate dikinase: kuro4_23950.
- Oxaloacetate => Phosphoenolpyruvate. ATP + Oxaloacetate <=> ADP + Phosphoenolpyruvate + CO2 (R00341, EC 4.1.1.49). Catalysed by phosphoenolpyruvate carboxykinase (ATP): pckA2 (kuro4_21710).
